L-tryptophan biosynthesis in Gilliamella apicola

Class: Amino-acid biosynthesis. Proteins placed by automatic annotation (unreviewed entries).

Sub-pathway: L-tryptophan from chorismate
Step 1 of 5: anthranilate synthase (EC 4.1.3.27). Genes: DKK70_11850 (A0A2V4DWU2)
  chorismate + L-glutamine = anthranilate + pyruvate + L-glutamate + H(+) [RHEA:21732]
Step 2 of 5: anthranilate phosphoribosyltransferase (EC 2.4.2.18). Genes: trpD (DKK70_11845, A0A2V4E4J2)
  N-(5-phospho-beta-D-ribosyl)anthranilate + diphosphate = 5-phospho-alpha-D-ribose 1-diphosphate + anthranilate [RHEA:11768]
Step 4 of 5: indole-3-glycerol-phosphate synthase (EC 4.1.1.48); phosphoribosylanthranilate isomerase (EC 5.3.1.24). Genes: trpF (DKK70_11840, A0A2V4DYE5)
  1-(2-carboxyphenylamino)-1-deoxy-D-ribulose 5-phosphate + H(+) = (1S,2R)-1-C-(indol-3-yl)glycerol 3-phosphate + CO2 + H2O [RHEA:23476]
  N-(5-phospho-beta-D-ribosyl)anthranilate = 1-(2-carboxyphenylamino)-1-deoxy-D-ribulose 5-phosphate [RHEA:21540]
Step 5 of 5: tryptophan synthase (EC 4.2.1.20). Genes: trpB (DKK70_11835, A0A2V4DWZ0), trpA (DKK70_11830, A0A2V4E2A4)
  (1S,2R)-1-C-(indol-3-yl)glycerol 3-phosphate + L-serine = D-glyceraldehyde 3-phosphate + L-tryptophan + H2O [RHEA:10532]
